Gluconeogenesis in Gemmatimonadaceae bacterium strain 138

Genome GCA_030623315.1 (Other_Bacteria); 4 of 6 orthologous groups present.

- PpsA, Phosphoenolpyruvate synthase/pyruvate phosphate dikinase (COG0574; EC 2.7.9.1;EC 2.7.9.2): Strain138_001616 (WKW12332.1, 884 aa)
  pyruvate + phosphate + ATP = phosphoenolpyruvate + AMP + diphosphate + H(+); pyruvate + ATP + H2O = phosphoenolpyruvate + AMP + phosphate + 2 H(+)
- PckA, Phosphoenolpyruvate carboxykinase, ATP-dependent (COG1866; EC 4.1.1.49): Strain138_002019 (WKW12712.1, 536 aa)
  oxaloacetate + ATP = phosphoenolpyruvate + ADP + CO2
- Fbp, Fructose-1,6-bisphosphatase (COG0158; EC 3.1.3.11): Strain138_001306 (WKW12034.1, 336 aa)
  beta-D-fructose 1,6-bisphosphate + H2O = beta-D-fructose 6-phosphate + phosphate
- SuhB, Archaeal fructose-1,6-bisphosphatase (COG0483; EC 3.1.3.11): Strain138_000041 (WKW10809.1, 253 aa), Strain138_000740 (WKW11487.1, 274 aa)
  beta-D-fructose 1,6-bisphosphate + H2O = beta-D-fructose 6-phosphate + phosphate
Not found in this genome: PckG (COG1274), FbpC (COG3855)
